Tetrahydrofolate interconversion in Chelatococcus composti

Class: One-carbon metabolism. Proteins placed by automatic annotation (unreviewed entries).

Member: glycine hydroxymethyltransferase (EC 2.1.2.1); D-alanine 2-hydroxymethyltransferase (EC 2.1.2.7). Genes: glyA (HNQ73_003276, A0A841KF62)
  (6R)-5,10-methylene-5,6,7,8-tetrahydrofolate + glycine + H2O = (6S)-5,6,7,8-tetrahydrofolate + L-serine [RHEA:15481]
  (6R)-5,10-methylene-5,6,7,8-tetrahydrofolate + D-alanine + H2O = 2-methylserine + (6S)-5,6,7,8-tetrahydrofolate [RHEA:10064]
Member: methylenetetrahydrofolate reductase (NADH) (EC 1.5.1.54); methylenetetrahydrofolate reductase [NAD(P)H] (EC 1.5.1.20). Genes: HNQ73_001714 (A0A841K6J9)
  (6S)-5-methyl-5,6,7,8-tetrahydrofolate + NAD(+) = (6R)-5,10-methylene-5,6,7,8-tetrahydrofolate + NADH + H(+) [RHEA:19821]
Member: methenyltetrahydrofolate cyclohydrolase (EC 3.5.4.9); methylenetetrahydrofolate dehydrogenase (NADP(+)) (EC 1.5.1.5). Genes: folD (HNQ73_002847, A0A841KAR0)
  (6R)-5,10-methenyltetrahydrofolate + H2O = (6R)-10-formyltetrahydrofolate + H(+) [RHEA:23700]
  (6R)-5,10-methylene-5,6,7,8-tetrahydrofolate + NADP(+) = (6R)-5,10-methenyltetrahydrofolate + NADPH [RHEA:22812]
